CTP biosynthesis via de novo pathway in Meloidogyne hapla

Class: Pyrimidine metabolism. Proteins placed by automatic annotation (unreviewed entries).

Sub-pathway: CTP from UDP
Step 2 of 2: CTP synthase (glutamine hydrolyzing) (EC 6.3.4.2). Genes: A0A1I8BRK6
  UTP + L-glutamine + ATP + H2O = CTP + L-glutamate + ADP + phosphate + 2 H(+) [RHEA:26426]
